Regulon: SHP1 targets
Species: Arabidopsis thaliana
Database: PlantRegMap
Transcription factor gene: AT3G58780
Family: MIKC_MADS
Product: K-box region and MADS-box transcription factor family protein
Method: promoter scan with the factor's binding motif, no further support

Genes with the motif in their promoter (242):
A/N-InvA, AAE16, AAE7, ABCA11, ABCG29, ACA1, ADK1, AIR1, ALE2, alpha-ADR, AS2, AT1G01170, AT1G03340, AT1G13390, AT1G14180, AT1G14455, AT1G14560, AT1G18680, AT1G24220, AT1G26270, AT1G27060, AT1G28180, AT1G28690, AT1G32600, AT1G33270,
AT1G33470, AT1G33709, AT1G34440, AT1G36940, AT1G40087, AT1G42190, AT1G43680, AT1G44094, AT1G47330, AT1G50450, AT1G50790, AT1G52590, AT1G52600, AT1G53790, AT1G54890, AT1G55380, AT1G56555, AT1G57710, AT1G59910, AT1G60560, AT1G60570, AT1G61100, AT1G66330, AT1G74140, AT1G74300,
AT1G77260, AT1G79020, AT1G79520, AT1G80780, AT2G03040, AT2G03290, AT2G03490, AT2G06570, AT2G07280, AT2G07362, AT2G07505, AT2G15010, AT2G17140, AT2G17830, AT2G17930, AT2G17940, AT2G21080, AT2G21260, AT2G23142, AT2G26230, AT2G27775, AT2G28970, AT2G33780, AT2G34020, AT2G37980,
AT2G38350, AT2G42730, AT2G43490, AT2G46000, AT2G47485, AT3G05345, AT3G05685, AT3G07440, AT3G09000, AT3G13180, AT3G13190, AT3G14280, AT3G14380, AT3G14860, AT3G16700, AT3G18300, AT3G18330, AT3G19540, AT3G19950, AT3G21610, AT3G22750, AT3G25550, AT3G44610, AT3G45180, AT3G45410,
AT3G49142, AT3G49790, AT3G50337, AT3G50764, AT3G50790, AT3G51090, AT3G51270, AT3G52610, AT3G53470, AT3G58950, AT3G60690, AT3G61660, AT3G61723, AT4G01245, AT4G01880, AT4G05360, AT4G11310, AT4G11700, AT4G12810, AT4G13575, AT4G15620, AT4G17560, AT4G18650, AT4G20450, AT4G20800,
AT4G23110, AT4G25090, AT4G30680, AT4G30690, AT4G31830, AT4G33830, AT4G33840, AT4G37210, AT4G39756, AT5G02530, AT5G04267, AT5G05720, AT5G07020, AT5G07160, AT5G18130, AT5G19510, AT5G24840, AT5G27690, AT5G33439, AT5G37970, AT5G37990, AT5G40450, AT5G42490, AT5G43745, AT5G44290,
AT5G45500, AT5G46030, AT5G46680, AT5G47020, AT5G47660, AT5G48340, AT5G49250, AT5G50190, AT5G51080, AT5G51620, AT5G51890, AT5G57567, AT5G65910, AT5G66740, ATK5, ATL6, AXL, BGAL16, BGLU8, BSH, CBSX6, CHX17, CLE9, CSLD6, CWLP,
CYP706A5, CYP71, CYP79A2, DABB1, DAU1, DEG3, DREB19, ECT6, ENODL15, FRS4, GPAT9, GRP2B, GSO1, HAC5, IDH2, KCR1, KEA4, LAC8, LCR61, LCR73, LCV1, LIP1, LRE, LSM2, MAPR4,
MIR168b, MIR843, MTACP-1, NAI1, NIC1, NQR, NUDX1, ORG1, PAE1, PDK, PGR3, PLPB, PTAC18, RAB6A, RER1, RGTA1, RH39, RHD4, RPL16A, RPT2b, RRP41, SAT32, scpl42, SCPL43, SCRL13,
SDG4, SUVR2, SYP72, TAP38, TBL5, TET17, TGA7, TIM23-2, TUA6, UBC30, UFD1, UGE1, VTE5, WOX13, XLG1, XXT4, ZFP3
